Organism: Homo sapiens

Components:
HDGF (Hepatoma-derived growth factor, UniProt P51858)
EGFL6 (Epidermal growth factor-like protein 6, UniProt Q8IUX8)
NUCKS1 (Nuclear ubiquitous casein and cyclin-dependent kinase substrate 1, UniProt Q9H1E3)

hu.MAP: huMAP3_13588.1
Evidence: machine learning method evidence used in automatic assertion (ECO:0008004)

Complex: Predicted complex EGFL6-HDGF-NUCKS1
Complex Portal accession: CPX-22357